EMBL GEMs Arenimonas malthae CC JY 1: Threonine and Lysine Metabolism
Organism: Arenimonas malthae CC JY 1
12 reactions and 11 genes.
The model file names no subsystems; reactions are grouped by the subsystem or pathway that their identifiers have in BiGG, VMH, KEGG or MetaCyc, so a group may be only a fragment of its pathway.

reaction | equation | compartment | EC | gene rule | PMID
ASPK: Aspartate kinase | L-Aspartate + ATP <-> 4-Phospho-L-aspartate + ADP | cytosol | 2.7.2.4 | WP_084062943.1 | -
ASAD: Aspartate-semialdehyde dehydrogenase | L-Aspartate 4-semialdehyde + NADP+ + Phosphate <-> 4-Phospho-L-aspartate + H+ + NADPH | cytosol | 1.2.1.11 | WP_043804062.1 | -
ATHRDHr: L-allo-threonine dehydrogenase | L-Allo-threonine + NADP+ <-> L-2-Amino-3-oxobutanoate + H+ + NADPH | cytosol | 1.1.1.381 | WP_043800156.1 | -
HSDy: Homoserine dehydrogenase (NADPH) | L-Homoserine + NADP+ <-> L-Aspartate 4-semialdehyde + H+ + NADPH | cytosol | 1.1.1.3 | WP_084062943.1 | -
DHDPS: Dihydrodipicolinate synthase | L-Aspartate 4-semialdehyde + Pyruvate -> 2,3-Dihydrodipicolinate + H+ + 2 H2O | cytosol | - | WP_043803951.1 | -
DHDPRy: Dihydrodipicolinate reductase (NADPH) | 2,3-Dihydrodipicolinate + H+ + NADPH -> NADP+ + 2,3,4,5-Tetrahydrodipicolinate | cytosol | 1.3.1.26 | WP_052385711.1 | -
THDPS: Tetrahydrodipicolinate succinylase | H2O + Succinyl-CoA + 2,3,4,5-Tetrahydrodipicolinate -> CoA + N-Succinyl-2-L-amino-6-oxoheptanedioate | cytosol | 2.3.1.117 | WP_052385773.1 | -
SDPTA: Succinyldiaminopimelate transaminase | 2-Oxoglutarate + N-Succinyl-LL-2,6-diaminoheptanedioate <-> L-Glutamate + N-Succinyl-2-L-amino-6-oxoheptanedioate | cytosol | 2.6.1.17 | WP_043803689.1 | -
SDPDS: Succinyl-diaminopimelate desuccinylase | H2O + N-Succinyl-LL-2,6-diaminoheptanedioate -> LL-2,6-Diaminoheptanedioate + Succinate | cytosol | 3.5.1.18 | WP_043802076.1 or WP_043802649.1 | -
DAPE: Diaminopimelate epimerase | LL-2,6-Diaminoheptanedioate <-> Meso-2,6-Diaminoheptanedioate | cytosol | 5.1.1.7 | WP_043802710.1 | -
DAPDC: Diaminopimelate decarboxylase | Meso-2,6-Diaminoheptanedioate + H+ -> CO2 + L-Lysine | cytosol | 4.1.1.20 | WP_052385616.1 | -
LYSDC: Lysine decarboxylase | H+ + L-Lysine -> 1,5-Diaminopentane + CO2 | cytosol | 4.1.1.18 | - | -

Genes: WP_043804062.1, WP_084062943.1, WP_043800156.1, WP_052385616.1, WP_043802710.1, WP_052385711.1, WP_043803951.1, WP_043802076.1, WP_043802649.1, WP_043803689.1, WP_052385773.1